Pathway: Arginine and proline metabolism - Anaerocellum diazotrophicum
KEGG pathway cdia00330
Organism: Anaerocellum diazotrophicum (Prokaryotes > Bacteria > other Bacillota > Caldicellulosiruptor)
Genes are placed on KEGG's reference pathway by orthology. The organism may not use every step.
Only part of this genome's gene assignments is listed here.
Class: Metabolism > Amino acid metabolism

Polyamine biosynthesis, arginine => agmatine => putrescine => spermidine (module M00133, complete in this genome):
Step 1: L-Arginine => Agmatine. L-Arginine <=> Agmatine + CO2 (R00566, EC 4.1.1.19). Catalysed by arginine decarboxylase: CaldiYA01_05460.
Step 2: Agmatine => Putrescine. Agmatine + H2O <=> Putrescine + Urea (R01157, EC 3.5.3.11). Catalysed by agmatinase: CaldiYA01_11920.
Step 3: New starting compound: S-Adenosyl-L-methionine => S-Adenosylmethioninamine. S-Adenosyl-L-methionine + H+ <=> S-Adenosylmethioninamine + CO2 (R00178, EC 4.1.1.50). Catalysed by S-adenosylmethionine decarboxylase: CaldiYA01_04720.
Step 4: S-Adenosylmethioninamine + Putrescine => Spermidine. S-Adenosylmethioninamine + Putrescine <=> 5'-Methylthioadenosine + Spermidine (R01920, EC 2.5.1.16). Catalysed by spermidine synthase: speE (CaldiYA01_11930).

Proline biosynthesis, glutamate => proline (module M00015, complete in this genome):
Step 1: L-Glutamate => L-Glutamyl 5-phosphate. ATP + L-Glutamate <=> ADP + L-Glutamyl 5-phosphate (R00239, EC 2.7.2.11). Catalysed by glutamate 5-kinase: proB (CaldiYA01_08870).
Step 2: L-Glutamyl 5-phosphate => L-Glutamate 5-semialdehyde. L-Glutamate 5-semialdehyde + Orthophosphate + NADP+ <=> L-Glutamyl 5-phosphate + NADPH + H+ (R03313, EC 1.2.1.41). Catalysed by glutamate-5-semialdehyde dehydrogenase: proA (CaldiYA01_08880).
Step 3: L-Glutamate 5-semialdehyde <=> (S)-1-Pyrroline-5-carboxylate. L-Glutamate 5-semialdehyde <=> (S)-1-Pyrroline-5-carboxylate + H2O (R03314). Non-enzymatic.
Step 4: (S)-1-Pyrroline-5-carboxylate <=> L-Proline. L-Proline + NADP+ <=> (S)-1-Pyrroline-5-carboxylate + NADPH + H+ (R01251, EC 1.5.1.2). Catalysed by pyrroline-5-carboxylate reductase: proC (CaldiYA01_11670).

Further reactions:
- (S)-1-Pyrroline-5-carboxylate <=> L-Proline. L-Proline + NAD+ <=> (S)-1-Pyrroline-5-carboxylate + NADH + H+ (R01248, EC 1.5.1.2). Catalysed by pyrroline-5-carboxylate reductase: proC.
- L-1-Pyrroline-3-hydroxy-5-carboxylate => Hydroxyproline. Hydroxyproline + NAD+ <=> L-1-Pyrroline-3-hydroxy-5-carboxylate + NADH + H+ (R03291, EC 1.5.1.2). Catalysed by pyrroline-5-carboxylate reductase: proC.
- L-1-Pyrroline-3-hydroxy-5-carboxylate => Hydroxyproline. Hydroxyproline + NADP+ <=> L-1-Pyrroline-3-hydroxy-5-carboxylate + NADPH + H+ (R03293, EC 1.5.1.2). Catalysed by pyrroline-5-carboxylate reductase: proC.
- L-erythro-4-Hydroxyglutamate => (4R)-4-Hydroxy-2-oxoglutarate. L-erythro-4-Hydroxyglutamate + 2-Oxoglutarate <=> (4R)-4-Hydroxy-2-oxoglutarate + L-Glutamate (R05052, EC 2.6.1.1). Catalysed by aspartate aminotransferase: aspC (CaldiYA01_13780).

Modules complete in this genome:
- Polyamine biosynthesis, arginine => agmatine => putrescine => spermidine (M00133)
- Proline biosynthesis, glutamate => proline (M00015)
